Organism: Bradyrhizobium archetypum. Proteins placed by automatic annotation (unreviewed entries).

Sub-pathway: FAD from FMN
Step 1 of 1: FAD synthase (EC 2.7.7.2); riboflavin kinase (EC 2.7.1.26). Genes: HCN50_13055 (A0A7Y4H4H4)
  FMN + ATP + H(+) = FAD + diphosphate [RHEA:17237]
  riboflavin + ATP = FMN + ADP + H(+) [RHEA:14357]

Pathway: FAD biosynthesis (cofactor biosynthesis) in Bradyrhizobium archetypum.
